FAD biosynthesis in Streptococcus agalactiae 2603V/R

Class: Cofactor biosynthesis. Proteins placed by automatic annotation (unreviewed entries).

Sub-pathway: FAD from FMN
Step 1 of 1: FAD synthase (EC 2.7.7.2); riboflavin kinase (EC 2.7.1.26). Genes: SAG0997 (Q8DZU9)
  FMN + ATP + H(+) = FAD + diphosphate [RHEA:17237]
  riboflavin + ATP = FMN + ADP + H(+) [RHEA:14357]
